EMBL GEMs Dokdonella immobilis CGMCC 1 7659: Galactose metabolism
Organism: Dokdonella immobilis CGMCC 1 7659
3 reactions.
The model file names no subsystems; reactions are grouped by the subsystem or pathway that their identifiers have in BiGG, VMH, KEGG or MetaCyc, so a group may be only a fragment of its pathway.

1. Galactose 1 phosphate uridylyltransferase (GALT), EC 2.7.7.64
   Alpha-D-Galactose 1-phosphate + H+ + UTP <-> Diphosphate + UDPgalactose  (cytosol)

2. Beta-glucuronidase (tryptophanyl) (GLCAASE3)
   H2O + Tryptophanyl-beta-D-glucuronide -> D-Glucuronate + H+ + L-Tryptophan  (cytosol)

3. Glucuronosyltransferase (tryptophanyl) (GLCURT)
   L-Tryptophan + UDP-D-glucuronate <-> UDP + Tryptophanyl-beta-D-glucuronide  (cytosol)